Organism: Mycobacterium intracellulare ATCC 13950. Proteins placed by automatic annotation (unreviewed entries).

Sub-pathway: N(2)-acetyl-L-ornithine from L-glutamate
Step 1 of 4: amino-acid N-acetyltransferase (EC 2.3.1.1); glutamate N-acetyltransferase (EC 2.3.1.35). Genes: argJ (OCU_29450, H8IQG5)
  L-glutamate + acetyl-CoA = N-acetyl-L-glutamate + CoA + H(+) [RHEA:24292]
  N(2)-acetyl-L-ornithine + L-glutamate = N-acetyl-L-glutamate + L-ornithine [RHEA:15349]
Step 2 of 4: acetylglutamate kinase (EC 2.7.2.8). Genes: argB (OCU_29440, H8IQG4)
  N-acetyl-L-glutamate + ATP = N-acetyl-L-glutamyl 5-phosphate + ADP [RHEA:14629]
Step 3 of 4: N-acetyl-gamma-glutamyl-phosphate reductase (EC 1.2.1.38). Genes: argC (OCU_29460, H8IQG6)
  N-acetyl-L-glutamate 5-semialdehyde + phosphate + NADP(+) = N-acetyl-L-glutamyl 5-phosphate + NADPH + H(+) [RHEA:21588]
Step 4 of 4: acetylornithine transaminase (EC 2.6.1.11). Genes: argD (OCU_29430, H8IQG3)
  N(2)-acetyl-L-ornithine + 2-oxoglutarate = N-acetyl-L-glutamate 5-semialdehyde + L-glutamate [RHEA:18049]

Sub-pathway: carbamoyl phosphate from bicarbonate
Step 1 of 1: carbamoyl-phosphate synthase (glutamine-hydrolyzing) (EC 6.3.5.5). Genes: carA (OCU_32270, H8IT95)
  hydrogencarbonate + L-glutamine + 2 ATP + H2O = carbamoyl phosphate + L-glutamate + 2 ADP + phosphate + 2 H(+) [RHEA:18633]
  L-glutamine + H2O = L-glutamate + NH4(+) [RHEA:15889]
Step 1 of 1: carbamoyl-phosphate synthase (glutamine-hydrolyzing) (EC 6.3.5.5); carbamoyl-phosphate synthase (ammonia) (EC 6.3.4.16). Genes: carB (OCU_32260, H8IT94)
  hydrogencarbonate + L-glutamine + 2 ATP + H2O = carbamoyl phosphate + L-glutamate + 2 ADP + phosphate + 2 H(+) [RHEA:18633]
  hydrogencarbonate + NH4(+) + 2 ATP = carbamoyl phosphate + 2 ADP + phosphate + 2 H(+) [RHEA:18029]

Sub-pathway: L-arginine from L-ornithine and carbamoyl phosphate
Step 2 of 3: argininosuccinate synthase (EC 6.3.4.5). Genes: argG (OCU_29400, H8IQG0)
  L-citrulline + L-aspartate + ATP = 2-(N(omega)-L-arginino)succinate + AMP + diphosphate + H(+) [RHEA:10932]
Step 3 of 3: argininosuccinate lyase (EC 4.3.2.1). Genes: argH (OCU_29390, H8IQF9)
  2-(N(omega)-L-arginino)succinate = fumarate + L-arginine [RHEA:24020]

Not placed at a step:
Other members. Genes: argR (OCU_29410, H8IQG1), argG (A0A0E3N9I3)

Pathway: L-arginine biosynthesis (amino-acid biosynthesis) in Mycobacterium intracellulare ATCC 13950.
